L-lysine biosynthesis via DAP pathway in Corynebacterium genitalium ATCC 33030

Class: Amino-acid biosynthesis. Proteins placed by automatic annotation (unreviewed entries).

Sub-pathway: (S)-tetrahydrodipicolinate from L-aspartate
Step 1 of 4: aspartate kinase (EC 2.7.2.4). Genes: HMPREF0291_10442 (D7WBF3)
  L-aspartate + ATP = 4-phospho-L-aspartate + ADP [RHEA:23776]
Step 2 of 4: aspartate-semialdehyde dehydrogenase (EC 1.2.1.11). Genes: asd (HMPREF0291_10441, D7WBF2)
  L-aspartate 4-semialdehyde + phosphate + NADP(+) = 4-phospho-L-aspartate + NADPH + H(+) [RHEA:24284]
Step 3 of 4: 4-hydroxy-tetrahydrodipicolinate synthase (EC 4.3.3.7). Genes: dapA (HMPREF0291_11405, D7WF69)
  L-aspartate 4-semialdehyde + pyruvate = (2S,4S)-4-hydroxy-2,3,4,5-tetrahydrodipicolinate + H2O + H(+) [RHEA:34171]
Step 4 of 4: 4-hydroxy-tetrahydrodipicolinate reductase (EC 1.17.1.8). Genes: dapB (HMPREF0291_11403, D7WF67)
  (S)-2,3,4,5-tetrahydrodipicolinate + NADP(+) + H2O = (2S,4S)-4-hydroxy-2,3,4,5-tetrahydrodipicolinate + NADPH + H(+) [RHEA:35331]
  (S)-2,3,4,5-tetrahydrodipicolinate + NAD(+) + H2O = (2S,4S)-4-hydroxy-2,3,4,5-tetrahydrodipicolinate + NADH + H(+) [RHEA:35323]

Sub-pathway: LL-2,6-diaminopimelate from (S)-tetrahydrodipicolinate (succinylase route)
Step 1 of 3: 2,3,4,5-tetrahydropyridine-2,6-dicarboxylate N-succinyltransferase (EC 2.3.1.117). Genes: dapD (HMPREF0291_11929, D7WDP1)
  (S)-2,3,4,5-tetrahydrodipicolinate + succinyl-CoA + H2O = (S)-2-succinylamino-6-oxoheptanedioate + CoA [RHEA:17325]

Sub-pathway: DL-2,6-diaminopimelate from LL-2,6-diaminopimelate
Step 1 of 1: diaminopimelate epimerase (EC 5.1.1.7). Genes: dapF (HMPREF0291_11432, D7WFE8)
  (2S,6S)-2,6-diaminopimelate = meso-2,6-diaminopimelate [RHEA:15393]

Sub-pathway: L-lysine from DL-2,6-diaminopimelate
Step 1 of 1: diaminopimelate decarboxylase (EC 4.1.1.20). Genes: lysA (HMPREF0291_11853, D7WDG5)
  meso-2,6-diaminopimelate + H(+) = L-lysine + CO2 [RHEA:15101]
